EMBL GEMs Magnetospirillum marisnigri SP 1: Anaplerotic Reactions
Organism: Magnetospirillum marisnigri SP 1
4 reactions and 6 genes.
The model file names no subsystems; reactions are grouped by the subsystem or pathway that their identifiers have in BiGG, VMH, KEGG or MetaCyc, so a group may be only a fragment of its pathway.

1. Malic enzyme (NADP), EC 1.1.1.40
   L-Malate + NADP+ -> CO2 + NADPH + Pyruvate  (cytosol)
   Genes: WP_068490991.1 or WP_068494259.1

2. Inorganic diphosphatase, EC 3.6.1.1
   H2O + Diphosphate -> H+ + 2 Phosphate  (cytosol)
   Genes: WP_068491180.1 or WP_068491870.1 or WP_068495836.1

3. Inorganic triphosphatase, EC 3.6.1.25
   H2O + Inorganic triphosphate -> H+ + Phosphate + Diphosphate  (cytosol)
   Genes: WP_068491870.1 or WP_068495836.1

4. Phosphoenolpyruvate carboxykinase, EC 4.1.1.49
   ATP + Oxaloacetate -> ADP + CO2 + Phosphoenolpyruvate  (cytosol)
   Genes: WP_068495067.1